Organism: Defluviicoccus vanus Ben 114, genome GCF_014672695.1 (Alphaproteobacteria); 1 of 7 orthologous groups of one pathway present.

- DotG, Type IVB secretion/DNA transfer system protein DotG/IcmE, contains pentapeptide repeats (COG1357): HQ394_RS06000 (WP_223291888.1, 187 aa), HQ394_RS08855 (WP_223291974.1, 304 aa), HQ394_RS15995 (WP_190261057.1, 679 aa)
Not found in this genome: DotC (COG6034), DotD (COG6035), DotE (COG6036), DotF (COG6037), DotH (COG6038), DotN (COG6039)

Pathway or system: Type IVB secretion/DNA transfer system.
